Propanoate degradation in Neoundibacterium piscinae

Class: Organic acid metabolism. Proteins placed by automatic annotation (unreviewed entries).

Member: aconitate hydratase (EC 4.2.1.3); 2-methylisocitrate dehydratase (EC 4.2.1.99). Genes: acnB (EJG51_010855, A0A6M4A8A6)
  citrate = D-threo-isocitrate [RHEA:10336]
  (2S,3R)-3-hydroxybutane-1,2,3-tricarboxylate = 2-methyl-cis-aconitate + H2O [RHEA:17941]
Member: methylisocitrate lyase (EC 4.1.3.30). Genes: prpB (EJG51_007035, A0A6M4A364)
  (2S,3R)-3-hydroxybutane-1,2,3-tricarboxylate = pyruvate + succinate [RHEA:16809]
